Peptidoglycan biosynthesis - Pseudomonas batumici
KEGG pathway pbam00550
Organism: Pseudomonas batumici (Prokaryotes > Bacteria > other Gammaproteobacteria > Pseudomonas)
Derived from the reference map by orthology, which does not show that the pathway is active here.
Only part of this genome's gene assignments is listed here.
Class: Metabolism > Glycan biosynthesis and metabolism

## Reactions
  UDP-N-acetyl-alpha-D-glucosamine => UDP-N-acetyl-3-(1-carboxyvinyl)-D-glucosamine. Phosphoenolpyruvate + UDP-N-acetyl-alpha-D-glucosamine <=> UDP-N-acetyl-3-(1-carboxyvinyl)-D-glucosamine + Orthophosphate (R00660, EC 2.5.1.7). Catalysed by UDP-N-acetylglucosamine 1-carboxyvinyltransferase: murA (NUH87_12685).
  UDP-N-acetyl-3-(1-carboxyvinyl)-D-glucosamine => UDP-N-acetylmuramate. UDP-N-acetylmuramate + NAD+ <=> UDP-N-acetyl-3-(1-carboxyvinyl)-D-glucosamine + NADH + H+ (R03191, EC 1.3.1.98). Catalysed by UDP-N-acetylmuramate dehydrogenase: murB (NUH87_25450).
  UDP-N-acetylmuramate => UDP-N-acetylmuramoyl-L-alanine. ATP + UDP-N-acetylmuramate + L-Alanine <=> ADP + Orthophosphate + UDP-N-acetylmuramoyl-L-alanine (R03193, EC 6.3.2.8). Catalysed by UDP-N-acetylmuramate--alanine ligase: murC (NUH87_22255).
  UDP-N-acetylmuramoyl-L-alanine => UDP-N-acetylmuramoyl-L-alanyl-D-glutamate. ATP + UDP-N-acetylmuramoyl-L-alanine + D-Glutamate <=> ADP + Orthophosphate + UDP-N-acetylmuramoyl-L-alanyl-D-glutamate (R02783, EC 6.3.2.9). Catalysed by UDP-N-acetylmuramoylalanine--D-glutamate ligase: murD (NUH87_22240).
  UDP-N-acetylmuramoyl-L-alanyl-gamma-D-glutamyl-L-lysine + D-Alanyl-D-alanine => UDPMurNAc(oyl-L-Ala-D-gamma-Glu-L-Lys-D-Ala-D-Ala). ATP + UDP-N-acetylmuramoyl-L-alanyl-gamma-D-glutamyl-L-lysine + D-Alanyl-D-alanine <=> ADP + Orthophosphate + UDPMurNAc(oyl-L-Ala-D-gamma-Glu-L-Lys-D-Ala-D-Ala) (R04573, EC 6.3.2.10). Catalysed by UDP-N-acetylmuramoyl-tripeptide--D-alanyl-D-alanine ligase: murF (NUH87_22230).
  UDPMurNAc(oyl-L-Ala-D-gamma-Glu-L-Lys-D-Ala-D-Ala) + di-trans,poly-cis-Undecaprenyl phosphate => MurAc(oyl-L-Ala-D-gamma-Glu-L-Lys-D-Ala-D-Ala)-diphospho-undecaprenol. UDPMurNAc(oyl-L-Ala-D-gamma-Glu-L-Lys-D-Ala-D-Ala) + di-trans,poly-cis-Undecaprenyl phosphate <=> UMP + MurAc(oyl-L-Ala-D-gamma-Glu-L-Lys-D-Ala-D-Ala)-diphospho-undecaprenol (R05629, EC 2.7.8.13). Catalysed by phospho-N-acetylmuramoyl-pentapeptide-transferase: mraY (NUH87_22235).
  MurAc(oyl-L-Ala-D-gamma-Glu-L-Lys-D-Ala-D-Ala)-diphospho-undecaprenol => Undecaprenyl-diphospho-N-acetylmuramoyl-(N-acetylglucosamine)-L-alanyl-gamma-D-glutamyl-L-lysyl-D-alanyl-D-alanine. MurAc(oyl-L-Ala-D-gamma-Glu-L-Lys-D-Ala-D-Ala)-diphospho-undecaprenol + UDP-N-acetyl-alpha-D-glucosamine <=> Undecaprenyl-diphospho-N-acetylmuramoyl-(N-acetylglucosamine)-L-alanyl-gamma-D-glutamyl-L-lysyl-D-alanyl-D-alanine + UDP (R05662, EC 2.4.1.227). Catalysed by UDP-N-acetylglucosamine--N-acetylmuramyl-(pentapeptide) pyrophosphoryl-undecaprenol N-acetylglucosamine transferase: murG (NUH87_22250).
  UDP-N-acetylmuramoyl-L-alanyl-D-glutamate => UDP-N-acetylmuramoyl-L-alanyl-gamma-D-glutamyl-meso-2,6-diaminopimelate. ATP + UDP-N-acetylmuramoyl-L-alanyl-D-glutamate + meso-2,6-Diaminoheptanedioate <=> ADP + Orthophosphate + UDP-N-acetylmuramoyl-L-alanyl-gamma-D-glutamyl-meso-2,6-diaminopimelate (R02788, EC 6.3.2.13). Catalysed by UDP-N-acetylmuramoyl-L-alanyl-D-glutamate--2,6-diaminopimelate ligase: NUH87_22225.
  UDP-N-acetylmuramoyl-L-alanyl-gamma-D-glutamyl-meso-2,6-diaminopimelate + D-Alanyl-D-alanine => UDP-N-acetylmuramoyl-L-alanyl-D-glutamyl-6-carboxy-L-lysyl-D-alanyl-D-alanine. ATP + UDP-N-acetylmuramoyl-L-alanyl-gamma-D-glutamyl-meso-2,6-diaminopimelate + D-Alanyl-D-alanine <=> ADP + Orthophosphate + UDP-N-acetylmuramoyl-L-alanyl-D-glutamyl-6-carboxy-L-lysyl-D-alanyl-D-alanine (R04617, EC 6.3.2.10). Catalysed by UDP-N-acetylmuramoyl-tripeptide--D-alanyl-D-alanine ligase: murF.
  UDP-N-acetylmuramoyl-L-alanyl-D-glutamyl-6-carboxy-L-lysyl-D-alanyl-D-alanine + di-trans,poly-cis-Undecaprenyl phosphate => Undecaprenyl-diphospho-N-acetylmuramoyl-L-alanyl-D-glutamyl-meso-2,6-diaminopimeloyl-D-alanyl-D-alanine. UDP-N-acetylmuramoyl-L-alanyl-D-glutamyl-6-carboxy-L-lysyl-D-alanyl-D-alanine + di-trans,poly-cis-Undecaprenyl phosphate <=> UMP + Undecaprenyl-diphospho-N-acetylmuramoyl-L-alanyl-D-glutamyl-meso-2,6-diaminopimeloyl-D-alanyl-D-alanine (R05630, EC 2.7.8.13). Catalysed by phospho-N-acetylmuramoyl-pentapeptide-transferase: mraY.
  Undecaprenyl-diphospho-N-acetylmuramoyl-L-alanyl-D-glutamyl-meso-2,6-diaminopimeloyl-D-alanyl-D-alanine => Undecaprenyl-diphospho-N-acetylmuramoyl-(N-acetylglucosamine)-L-alanyl-D-glutamyl-meso-2,6-diaminopimeloyl-D-alanyl-D-alanine. Undecaprenyl-diphospho-N-acetylmuramoyl-L-alanyl-D-glutamyl-meso-2,6-diaminopimeloyl-D-alanyl-D-alanine + UDP-N-acetyl-alpha-D-glucosamine <=> Undecaprenyl-diphospho-N-acetylmuramoyl-(N-acetylglucosamine)-L-alanyl-D-glutamyl-meso-2,6-diaminopimeloyl-D-alanyl-D-alanine + UDP (R05032, EC 2.4.1.227). Catalysed by UDP-N-acetylglucosamine--N-acetylmuramyl-(pentapeptide) pyrophosphoryl-undecaprenol N-acetylglucosamine transferase: murG.
  UDP-N-acetyl-3-(1-carboxyvinyl)-D-glucosamine => UDP-N-acetylmuramate. UDP-N-acetylmuramate + NADP+ <=> UDP-N-acetyl-3-(1-carboxyvinyl)-D-glucosamine + NADPH + H+ (R03192, EC 1.3.1.98). Catalysed by UDP-N-acetylmuramate dehydrogenase: murB.
  trans,trans-Farnesyl diphosphate => di-trans,poly-cis-Undecaprenyl diphosphate. trans,trans-Farnesyl diphosphate + 8 Isopentenyl diphosphate <=> di-trans,poly-cis-Undecaprenyl diphosphate + 8 Diphosphate (R06447, EC 2.5.1.31). Catalysed by undecaprenyl diphosphate synthase: uppS (NUH87_11575).
  di-trans,poly-cis-Undecaprenyl diphosphate => di-trans,poly-cis-Undecaprenyl phosphate. di-trans,poly-cis-Undecaprenyl diphosphate + H2O <=> di-trans,poly-cis-Undecaprenyl phosphate + Orthophosphate (R05627, EC 3.6.1.27). Catalysed by undecaprenyl-diphosphatase: NUH87_07075.

## Other genes on the map
  ftsW (NUH87_22245): peptidoglycan glycosyltransferase [K03588; EC 2.4.99.28]
  mtgA (NUH87_19025): peptidoglycan glycosyltransferase [K03814; EC 2.4.99.28]
  mrcB (NUH87_14000): penicillin-binding protein 1B [K05365; EC 2.4.99.28, 3.4.16.4]
  mrdA (NUH87_21045): penicillin-binding protein 2 [K05515; EC 3.4.16.4]
  mrdA (NUH87_30025): penicillin-binding protein 2 [K05515; EC 3.4.16.4]
  rodA (NUH87_21050): peptidoglycan glycosyltransferase [K05837; EC 2.4.99.28]
